Organism: Rattus norvegicus (translated from human by orthology)
Evidence: text mining, prediction, high-throughput screens or automatic expansion of pathway diagrams; not curated as such by hand

Text-mined or predicted regulation:
- A6KMQ6 acts on [this gene product] [REACH; PMID 27537522]
- Camk2g acts on [this gene product] [Sparser; PMID 22306348]
- Egf acts on [this gene product] [BEL-Large-Corpus; PMID 17081983]
- Mapkapk2 acts on [this gene product] [RLIMS-P; PMID 20200229]
- A0A0G2JSI8 regulates transcription of [this gene product] [HTRIdb, RegNetwork, TRED, DoRothEA confidence D; PMID 20610535]
- Jun (Transcription factor Jun) induces transcription of [this gene product] [ExTRI; PMID 18572021]
- Transcription factors without a cited paper, each regulates transcription of [this gene product]: A0A8I5ZMQ8, E2f4, Egr1, Fos, Gata3, Hnf4a, Tal1, Tfap2c [PAZAR, DoRothEA confidence D]; Ebf1 [ENCODE-proximal]; Esr2 [ReMap, DoRothEA confidence D]; Ets1 [ARACNe-GTEx, PAZAR, DoRothEA confidence D]; Foxa1 [JASPAR, PAZAR, DoRothEA confidence C]

Target: Il6st
Identifier: Q7TQ89